Gluconeogenesis in Legionella micdadei ATCC 33218

Genome GCF_000953635.1 (Gammaproteobacteria); 2 of 6 orthologous groups present.

- PpsA, Phosphoenolpyruvate synthase/pyruvate phosphate dikinase (COG0574; EC 2.7.9.1;EC 2.7.9.2): LMI_RS09675 (WP_045099619.1, 788 aa)
  pyruvate + phosphate + ATP = phosphoenolpyruvate + AMP + diphosphate + H(+); pyruvate + ATP + H2O = phosphoenolpyruvate + AMP + phosphate + 2 H(+)
- SuhB, Archaeal fructose-1,6-bisphosphatase (COG0483; EC 3.1.3.11): LMI_RS05330 (WP_045098870.1, 262 aa)
  beta-D-fructose 1,6-bisphosphate + H2O = beta-D-fructose 6-phosphate + phosphate
Not found in this genome: PckA (COG1866), PckG (COG1274), Fbp (COG0158), FbpC (COG3855)
